Ubiquinone and other terpenoid-quinone biosynthesis - Methanobrevibacter ruminantium
KEGG pathway mru00130
Organism: Methanobrevibacter ruminantium (Prokaryotes > Archaea > Methanobacteriota > Methanobrevibacter)
Projected from a reference pathway through KEGG orthologs, so not all of it need apply to this organism.
Class: Metabolism > Metabolism of cofactors and vitamins

## Reactions
2,3-Dimethyl-5-phytylquinol <=> gamma-Tocopherol (R07502, EC 5.5.1.24). Catalysed by tocopherol cyclase: mru_0432.
2-Methyl-6-phytylquinol <=> delta-Tocopherol (R07503, EC 5.5.1.24). Catalysed by tocopherol cyclase: mru_0432.
6-Geranylgeranyl-2,3-dimethylbenzene-1,4-diol => gamma-Tocotrienol. gamma-Tocotrienol <=> 6-Geranylgeranyl-2,3-dimethylbenzene-1,4-diol (R10624, EC 5.5.1.24). Catalysed by tocopherol cyclase: mru_0432.
6-Geranylgeranyl-2-methylbenzene-1,4-diol => delta-Tocotrienol. delta-Tocotrienol <=> 6-Geranylgeranyl-2-methylbenzene-1,4-diol (R10623, EC 5.5.1.24). Catalysed by tocopherol cyclase: mru_0432.
4-Hydroxy-3-polyprenylbenzoate => 2-Polyprenylphenol. 2-Polyprenylphenol + CO2 <=> 4-Hydroxy-3-polyprenylbenzoate (R04985, EC 4.1.1.98). Catalysed by flavin prenyltransferase: ubiX (mru_1275).
